Glycerolipid metabolism in Bacteroides ndongoniae (metagenomic species pangenome msp_0217)
Subsystem of Gut microbiome atlas model msp_0217, a genome-scale metabolic model of Bacteroides ndongoniae (metagenomic species pangenome msp_0217). It holds 12 reactions.
The model file names no subsystems; reactions are grouped by the subsystem or pathway that their identifiers have in BiGG, VMH, KEGG or MetaCyc, so a group may be only a fragment of its pathway.

- NADH + H+ + D-Glyceraldehyde → NAD + Glycerol in the cytosol. Glycerol:NAD+ oxidoreductase (EC 1.1.1.1, 1.1.1.2, 1.1.1.21, 1.1.1.72), no gene assigned.
- ATP + Glycerol → ADP + Glycerol-3-phosphate in the cytosol. ATP:glycerol 3-phosphotransferase (EC 2.7.1.30), no gene assigned.
- Glycerol-3-phosphate + Acyl-CoA → CoA + 1-Acyl-sn-glycerol 3-phosphate in the cytosol. acyl-CoA:sn-glycerol-3-phosphate 1-O-acyltransferase (EC 2.3.1.15), no gene assigned.
- 1-Acyl-sn-glycerol 3-phosphate + Acyl-CoA → CoA + 1,2-diacyl-sn-glycerol 3-phosphate in the cytosol. 1-acylglycerol-3-phosphate O-acyltransferase (EC 2.3.1.51), no gene assigned.
- NADPH + H+ + D-Glyceraldehyde → NADP + Glycerol in the cytosol. Glycerol:NADP+ oxidoreductase (EC 1.1.1.1, 1.1.1.2, 1.1.1.21, 1.1.1.72), no gene assigned.
- H2O + DGDG → Galactose + MGDG in the cytosol. Digalactosyl-diacylglycerol galactohydrolase (EC 3.2.1.22), no gene assigned.
- H2O + Glyceride → Carboxylic acid + H+ + Glycerol in the cytosol. Glycerol-ester acylhydrolase (EC 3.1.1.23, 3.1.1.79), no gene assigned.
- ATP + 1,2-Diacyl-sn-glycerol → ADP + 1,2-diacyl-sn-glycerol 3-phosphate in the cytosol. ATP:1,2-diacylglycerol 3-phosphotransferase (EC 2.7.1.107), no gene assigned.
- H2O + 1,2-Diacyl-sn-glycerol → Carboxylic acid + H+ + Glyceride in the cytosol. 1,2-Diacyl-sn-glycerol acylhydrolase (EC 3.1.1.3, 3.1.1.79), no gene assigned.
- UDP-glucose + 1,2-Diacyl-sn-glycerol ⇌ UDP + Glcbeta1->3acyl2Gro in the cytosol. UDPglucose:1,2-diacylglycerol 3-D-glucosyltransferase (EC 2.4.1.157), no gene assigned.
- UDP-glucose + Glcbeta1->3acyl2Gro ⇌ UDP + Diglucosyl-diacylglycerol in the cytosol. Diglucosyl diacylglycerol synthase (EC 2.4.1.-), no gene assigned.
- Phosphatidylglycerol + Diglucosyl-diacylglycerol ⇌ 1,2-Diacyl-sn-glycerol + Glycerophosphoglycoglycerolipid in the cytosol. Phosphatidylglycerol:membrane-derived-oligosaccharide-D-glucose (EC 2.7.8.20), no gene assigned.